A KEGG organism pathway
Organism: Kwoniella shandongensis (Eukaryotes > Fungi > Basidiomycetes > Tremellomycetes)
Genes are placed on KEGG's reference pathway by orthology. The organism may not use every step.
Only part of this genome's gene assignments is listed here.

## Reaction sequence 1
1. Pyruvate + Thiamin diphosphate => 2-(alpha-Hydroxyethyl)thiamine diphosphate. Pyruvate + Thiamin diphosphate <=> 2-(alpha-Hydroxyethyl)thiamine diphosphate + CO2 (R00014, EC 1.2.4.1). Catalysed by pyruvate dehydrogenase E1 component subunit alpha: CI109_106346 (43592746); pyruvate dehydrogenase E1 component subunit beta: CI109_104916 (43591589).
2. 2-(alpha-Hydroxyethyl)thiamine diphosphate + Enzyme N6-(lipoyl)lysine <=> [Dihydrolipoyllysine-residue acetyltransferase] S-acetyldihydrolipoyllysine + Thiamin diphosphate (R03270, EC 1.2.4.1). Catalysed by pyruvate dehydrogenase E1 component subunit alpha: CI109_106346; pyruvate dehydrogenase E1 component subunit beta: CI109_104916.
3. [Dihydrolipoyllysine-residue acetyltransferase] S-acetyldihydrolipoyllysine => Acetyl-CoA + Enzyme N6-(dihydrolipoyl)lysine. Acetyl-CoA + Enzyme N6-(dihydrolipoyl)lysine <=> CoA + [Dihydrolipoyllysine-residue acetyltransferase] S-acetyldihydrolipoyllysine (R02569, EC 2.3.1.12). Catalysed by pyruvate dehydrogenase E2 component (dihydrolipoyllysine-residue acetyltransferase): CI109_102732 (43590242).
- Alternative to steps 1-3: Pyruvate => Acetyl-CoA. Pyruvate + CoA + NAD+ <=> Acetyl-CoA + CO2 + NADH + H+ (R00209, EC 1.2.1.104). Catalysed by pyruvate dehydrogenase E1 component subunit alpha: CI109_106346; pyruvate dehydrogenase E1 component subunit beta: CI109_104916; dihydrolipoyl dehydrogenase: CI109_106545 (43588025); pyruvate dehydrogenase E2 component (dihydrolipoyllysine-residue acetyltransferase): CI109_102732.
4. Enzyme N6-(dihydrolipoyl)lysine <=> Enzyme N6-(lipoyl)lysine. Enzyme N6-(dihydrolipoyl)lysine + NAD+ <=> Enzyme N6-(lipoyl)lysine + NADH + H+ (R07618, EC 1.8.1.4). Catalysed by dihydrolipoyl dehydrogenase: CI109_106545.

## Reaction sequence 2
1. Glycine + Lipoylprotein <=> [Protein]-S8-aminomethyldihydrolipoyllysine + CO2 (R03425, EC 1.4.4.2). Catalysed by glycine cleavage system P protein (glycine dehydrogenase): CI109_101014 (43586783).
2. [Protein]-S8-aminomethyldihydrolipoyllysine + Tetrahydrofolate <=> Dihydrolipoylprotein + 5,10-Methylenetetrahydrofolate + Ammonia (R04125, EC 2.1.2.10). Catalysed by glycine cleavage system T protein (aminomethyltransferase): CI109_102454 (43588525).
3. Dihydrolipoylprotein <=> Lipoylprotein. Dihydrolipoylprotein + NAD+ <=> Lipoylprotein + NADH + H+ (R03815, EC 1.8.1.4). Catalysed by dihydrolipoyl dehydrogenase: CI109_106545.
4. From the substrate of step 2: Glycine + Tetrahydrofolate => Ammonia + 5,10-Methylenetetrahydrofolate. Glycine + Tetrahydrofolate + NAD+ <=> 5,10-Methylenetetrahydrofolate + Ammonia + CO2 + NADH + H+ (R01221, EC 1.4.1.27). Catalysed by glycine cleavage system P protein (glycine dehydrogenase): CI109_101014; dihydrolipoyl dehydrogenase: CI109_106545; glycine cleavage system T protein (aminomethyltransferase): CI109_102454; glycine cleavage system H protein: CI109_103229 (43585720).

## Reaction sequence 3 (genes listed for only part of it)
1. Octanoyl-[acp] => [Lipoyl-carrier protein E2]-N6-octanoyl-L-lysine. Reaction R12427.
2. [Lipoyl-carrier protein E2]-N6-octanoyl-L-lysine => Enzyme N6-(dihydrolipoyl)lysine. [Lipoyl-carrier protein E2]-N6-octanoyl-L-lysine + [Fe-S] cluster scaffold protein carrying a [4Fe-4S]2+ cluster + 2 S-Adenosyl-L-methionine + 2 Reduced [2Fe-2S] ferredoxin + 8 H+ <=> Enzyme N6-(dihydrolipoyl)lysine + [Fe-S] cluster scaffold protein + 2 Hydrogen sulfide + 4 Fe2+ + 2 L-Methionine + 2 5'-Deoxyadenosine + 2 Oxidized [2Fe-2S] ferredoxin (R12423, EC 2.8.1.8). Catalysed by lipoyl synthase: CI109_101563 (43586606).
3. From the substrate of step 1: Octanoyl-[acp] => [Glycine cleavage system H]-N6-octanoyl-L-lysine. Reaction R12428.
4. [Glycine cleavage system H]-N6-octanoyl-L-lysine => Dihydrolipoylprotein. [Glycine cleavage system H]-N6-octanoyl-L-lysine + [Fe-S] cluster scaffold protein carrying a [4Fe-4S]2+ cluster + 2 S-Adenosyl-L-methionine + 2 Reduced [2Fe-2S] ferredoxin + 8 H+ <=> Dihydrolipoylprotein + [Fe-S] cluster scaffold protein + 2 Hydrogen sulfide + 4 Fe2+ + 2 L-Methionine + 2 5'-Deoxyadenosine + 2 Oxidized [2Fe-2S] ferredoxin (R12424, EC 2.8.1.8). Catalysed by lipoyl synthase: CI109_101563.

## Further reactions
- 2-Oxoglutarate + Thiamin diphosphate => 3-Carboxy-1-hydroxypropyl-ThPP. 2-Oxoglutarate + Thiamin diphosphate <=> 3-Carboxy-1-hydroxypropyl-ThPP + CO2 (R00621, EC 1.2.4.2). Catalysed by 2-oxoglutarate dehydrogenase E1 component: CI109_100238 (43591517).
- 3-Carboxy-1-hydroxypropyl-ThPP + Enzyme N6-(lipoyl)lysine <=> [Dihydrolipoyllysine-residue succinyltransferase] S-succinyldihydrolipoyllysine + Thiamin diphosphate (R03316, EC 1.2.4.2). Catalysed by 2-oxoglutarate dehydrogenase E1 component: CI109_100238.
- Links Thiamin diphosphate + 3-Methyl-2-oxobutanoic acid and 2-Methyl-1-hydroxypropyl-ThPP. 3-Methyl-2-oxobutanoic acid + Thiamin diphosphate <=> 2-Methyl-1-hydroxypropyl-ThPP + CO2 (R07599, EC 1.2.4.4). Catalysed by 2-oxoisovalerate dehydrogenase E1 component subunit alpha: CI109_104688 (43590148); 2-oxoisovalerate dehydrogenase E1 component subunit beta: CI109_106321 (43592366).
- Links 2-Methyl-1-hydroxypropyl-ThPP + Enzyme N6-(lipoyl)lysine and Thiamin diphosphate + [Dihydrolipoyllysine-residue (2-methylpropanoyl)transferase] S-(2-methylpropanoyl)dihydrolipoyllysine. 2-Methyl-1-hydroxypropyl-ThPP + Enzyme N6-(lipoyl)lysine <=> [Dihydrolipoyllysine-residue (2-methylpropanoyl)transferase] S-(2-methylpropanoyl)dihydrolipoyllysine + Thiamin diphosphate (R07600, EC 1.2.4.4). Catalysed by 2-oxoisovalerate dehydrogenase E1 component subunit alpha: CI109_104688; 2-oxoisovalerate dehydrogenase E1 component subunit beta: CI109_106321.
- Links Thiamin diphosphate + 4-Methyl-2-oxopentanoate and 3-Methyl-1-hydroxybutyl-ThPP. 4-Methyl-2-oxopentanoate + Thiamin diphosphate <=> 3-Methyl-1-hydroxybutyl-ThPP + CO2 (R07601, EC 1.2.4.4). Catalysed by 2-oxoisovalerate dehydrogenase E1 component subunit alpha: CI109_104688; 2-oxoisovalerate dehydrogenase E1 component subunit beta: CI109_106321.
- Links 3-Methyl-1-hydroxybutyl-ThPP + Enzyme N6-(lipoyl)lysine and Thiamin diphosphate + [Dihydrolipoyllysine-residue (2-methylpropanoyl)transferase] S-(3-methylbutanoyl)dihydrolipoyllysine. 3-Methyl-1-hydroxybutyl-ThPP + Enzyme N6-(lipoyl)lysine <=> [Dihydrolipoyllysine-residue (2-methylpropanoyl)transferase] S-(3-methylbutanoyl)dihydrolipoyllysine + Thiamin diphosphate (R07602, EC 1.2.4.4). Catalysed by 2-oxoisovalerate dehydrogenase E1 component subunit alpha: CI109_104688; 2-oxoisovalerate dehydrogenase E1 component subunit beta: CI109_106321.
- Links Thiamin diphosphate + (S)-3-Methyl-2-oxopentanoic acid and 2-Methyl-1-hydroxybutyl-ThPP. (S)-3-Methyl-2-oxopentanoic acid + Thiamin diphosphate <=> 2-Methyl-1-hydroxybutyl-ThPP + CO2 (R07603, EC 1.2.4.4). Catalysed by 2-oxoisovalerate dehydrogenase E1 component subunit alpha: CI109_104688; 2-oxoisovalerate dehydrogenase E1 component subunit beta: CI109_106321.
- Links 2-Methyl-1-hydroxybutyl-ThPP + Enzyme N6-(lipoyl)lysine and Thiamin diphosphate + [Dihydrolipoyllysine-residue (2-methylpropanoyl)transferase] S-(2-methylbutanoyl)dihydrolipoyllysine. 2-Methyl-1-hydroxybutyl-ThPP + Enzyme N6-(lipoyl)lysine <=> [Dihydrolipoyllysine-residue (2-methylpropanoyl)transferase] S-(2-methylbutanoyl)dihydrolipoyllysine + Thiamin diphosphate (R07604, EC 1.2.4.4). Catalysed by 2-oxoisovalerate dehydrogenase E1 component subunit alpha: CI109_104688; 2-oxoisovalerate dehydrogenase E1 component subunit beta: CI109_106321.
- [Dihydrolipoyllysine-residue succinyltransferase] S-glutaryldihydrolipoyllysine => Enzyme N6-(dihydrolipoyl)lysine + Glutaryl-CoA. Glutaryl-CoA + Enzyme N6-(dihydrolipoyl)lysine <=> CoA + [Dihydrolipoyllysine-residue succinyltransferase] S-glutaryldihydrolipoyllysine (R02571, EC 2.3.1.61). Catalysed by 2-oxoglutarate dehydrogenase E2 component (dihydrolipoamide succinyltransferase): CI109_100176 (43591067).
- [Dihydrolipoyllysine-residue succinyltransferase] S-succinyldihydrolipoyllysine => Succinyl-CoA + Enzyme N6-(dihydrolipoyl)lysine. Succinyl-CoA + Enzyme N6-(dihydrolipoyl)lysine <=> CoA + [Dihydrolipoyllysine-residue succinyltransferase] S-succinyldihydrolipoyllysine (R02570, EC 2.3.1.61). Catalysed by 2-oxoglutarate dehydrogenase E2 component (dihydrolipoamide succinyltransferase): CI109_100176.
- (R)-Lipoate => Lipoyl-AMP. ATP + (R)-Lipoate <=> Diphosphate + Lipoyl-AMP (R07770, EC 6.3.1.20). Catalysed by lipoate---protein ligase: CI109_100231 (43591525).
- Octanoic acid => [Lipoyl-carrier protein E2]-N6-octanoyl-L-lysine. ATP + Octanoic acid + Lipoyl-carrier protein E2 <=> [Lipoyl-carrier protein E2]-N6-octanoyl-L-lysine + AMP + Diphosphate (R12429, EC 6.3.1.20). Catalysed by lipoate---protein ligase: CI109_100231.
- (R)-Lipoate => Lipoylprotein. ATP + (R)-Lipoate + Glycine cleavage system H <=> Lipoylprotein + AMP + Diphosphate (R12433, EC 6.3.1.20). Catalysed by lipoate---protein ligase: CI109_100231.
- Dihydrolipoate => Dihydrolipoyl-AMP. ATP + Dihydrolipoate <=> Dihydrolipoyl-AMP + Diphosphate (R12434). Catalysed by lipoate---protein ligase: CI109_100231.
- (R)-Lipoate => Enzyme N6-(lipoyl)lysine. ATP + (R)-Lipoate + Lipoyl-carrier protein E2 <=> Enzyme N6-(lipoyl)lysine + AMP + Diphosphate (R12449, EC 6.3.1.20). Catalysed by lipoate---protein ligase: CI109_100231.

Name of this pathway: Lipoic acid metabolism - Kwoniella shandongensis
KEGG pathway ksn00785
Class: Metabolism > Metabolism of cofactors and vitamins

## Modules complete in this genome
- Glycine cleavage system (M00621)
- Pyruvate oxidation, pyruvate => acetyl-CoA (M00307)
- Lipoic acid biosynthesis, eukaryotes, octanoyl-ACP => dihydrolipoyl-H (M00882)
